# Pantothenate kinase 1 (AT20009p, fbl, UniProt Q8I0S6)

Organism: Drosophila melanogaster
EC: 2.7.1.33
Copies in the complex: 2

## Reactions catalysed
Pantothenic acid + Adenosine triphosphate => D-4'-Phosphopantothenate + Adenosine diphosphate
Pantetheine + Adenosine triphosphate => Pantetheine 4'-phosphate + Adenosine diphosphate
Adenosine triphosphate + D-Pantothenoyl-L-cysteine => Adenosine diphosphate + 4'-Phosphopantothenoylcysteine